A KEGG organism pathway
Organism: Mycolicibacterium poriferae (Prokaryotes > Bacteria > Actinomycetota > Mycolicibacterium)
Projected from a reference pathway through KEGG orthologs, so not all of it need apply to this organism.

Reaction sequence 1 (genes listed for only part of it)
(1) Geranylgeranyl diphosphate => Prephytoene diphosphate. 2 Geranylgeranyl diphosphate <=> Diphosphate + Prephytoene diphosphate (R02065, EC 2.5.1.32). Catalysed by 15-cis-phytoene synthase: MPOR_18250.
(2) Prephytoene diphosphate => 15-cis-Phytoene. Prephytoene diphosphate <=> Diphosphate + 15-cis-Phytoene (R04218, EC 2.5.1.32). Catalysed by 15-cis-phytoene synthase: MPOR_18250.
(3) 15-cis-Phytoene => 15,9'-dicis-Phytofluene. Reaction R09653. No gene is listed for this step.
(4) 15,9'-dicis-Phytofluene => 9,15,9'-tricis-zeta-Carotene. Reaction R09654. No gene is listed for this step.
(5) 9,15,9'-tricis-zeta-Carotene => 9,9'-dicis-zeta-Carotene. Reaction R09655. No gene is listed for this step.
(6) 9,9'-dicis-zeta-Carotene => 7,9,9'-tricis-Neurosporene. Reaction R09656. No gene is listed for this step.
(7) 7,9,9'-tricis-Neurosporene => 7,9,7',9'-tetracis-Lycopene. Reaction R09658. No gene is listed for this step.
(8) 7,9,7',9'-tetracis-Lycopene => Lycopene. Reaction R07512. No gene is listed for this step.
(9) From the product of step 2: 15-cis-Phytoene => all-trans-Phytofluene. 15-cis-Phytoene + Acceptor <=> all-trans-Phytofluene + Reduced acceptor (R09692, EC 1.3.99.28, 1.3.99.29, 1.3.99.31). Catalysed by phytoene desaturase: MPOR_18240.
(10) all-trans-Phytofluene => all-trans-zeta-Carotene. all-trans-Phytofluene + Acceptor <=> all-trans-zeta-Carotene + Reduced acceptor (R04787, EC 1.3.99.28, 1.3.99.29, 1.3.99.31). Catalysed by phytoene desaturase: MPOR_18240.
(11) all-trans-zeta-Carotene => all-trans-Neurosporene. all-trans-zeta-Carotene + Reduced acceptor + Oxygen <=> all-trans-Neurosporene + 2 H2O + Acceptor (R04798, EC 1.3.99.26, 1.3.99.28, 1.3.99.31). Catalysed by phytoene desaturase: MPOR_18240.
(12) all-trans-Neurosporene => Lycopene. all-trans-Neurosporene + Reduced acceptor + Oxygen <=> Lycopene + Acceptor + 2 H2O (R04800, EC 1.3.99.26, 1.3.99.31). Catalysed by phytoene desaturase: MPOR_18240.

Reaction sequence 2 (genes listed for only part of it)
(1) Lycopene <=> gamma-Carotene (R05341, EC 5.5.1.19). Catalysed by lycopene beta-cyclase: MPOR_04760.
(2) gamma-Carotene <=> beta-Carotene (R03824, EC 5.5.1.19). Catalysed by lycopene beta-cyclase: MPOR_04760.
(3) beta-Carotene => beta-Cryptoxanthin. Reaction R07558. No gene is listed for this step.
(4) beta-Cryptoxanthin => Zeaxanthin. Reaction R07559. No gene is listed for this step.

Further reactions
* delta-Carotene <=> alpha-Carotene (R06962, EC 5.5.1.19). Catalysed by lycopene beta-cyclase: MPOR_04760.
* Prephytoene diphosphate => 15-cis-Phytoene. Prephytoene diphosphate <=> all-trans-Phytoene + Diphosphate (R07270, EC 2.5.1.32). Catalysed by 15-cis-phytoene synthase: MPOR_18250.
* all-trans-Neurosporene <=> beta-Zeacarotene (R04801, EC 5.5.1.19). Catalysed by lycopene beta-cyclase: MPOR_04760.
* beta-Zeacarotene <=> 7,8-Dihydro-beta-carotene (R07856, EC 5.5.1.19). Catalysed by lycopene beta-cyclase: MPOR_04760.
* gamma-Carotene => Chlorobactene. gamma-Carotene + 2 Acceptor <=> Chlorobactene + 2 Reduced acceptor (R07541, EC 1.3.99.39). Catalysed by carotenoid phi-ring synthase / carotenoid chi-ring synthase: MPOR_18260, MPOR_21090.
* beta-Carotene => beta-Isorenieratene. beta-Carotene + 2 Acceptor <=> beta-Isorenieratene + 2 Reduced acceptor (R07857, EC 1.3.99.39). Catalysed by carotenoid phi-ring synthase / carotenoid chi-ring synthase: MPOR_18260, MPOR_21090.
* beta-Isorenieratene => Isorenieratene. beta-Isorenieratene + 2 Acceptor <=> Isorenieratene + 2 Reduced acceptor (R07858, EC 1.3.99.39). Catalysed by carotenoid phi-ring synthase / carotenoid chi-ring synthase: MPOR_18260, MPOR_21090.

This pathway is Carotenoid biosynthesis - Mycolicibacterium poriferae.
KEGG pathway mpof00906
Class: Metabolism > Metabolism of terpenoids and polyketides

Modules complete in this genome
* Lycopene biosynthesis, geranylgeranyl-PP => lycopene (M00097)
